Organism: Cercocebus atys. Proteins placed by automatic annotation (unreviewed entries).

Sub-pathway: myo-inositol from D-glucose 6-phosphate
Step 1 of 2: inositol-3-phosphate synthase (EC 5.5.1.4). Genes: ENSCATG00000029593.1 (A0A2K5LCE7)
  D-glucose 6-phosphate = 1D-myo-inositol 3-phosphate [RHEA:10716]
Step 2 of 2: inositol-phosphate phosphatase (EC 3.1.3.25). Genes: ENSCATG00000030212.1 (A0A2K5LGG6)
  a myo-inositol phosphate + H2O = myo-inositol + phosphate [RHEA:24056]
  1D-myo-inositol 3-phosphate + H2O = myo-inositol + phosphate [RHEA:30739]
  1D-myo-inositol 4-phosphate + H2O = myo-inositol + phosphate [RHEA:30735]
  1D-myo-inositol 1-phosphate + H2O = myo-inositol + phosphate [RHEA:27670]
  glycerol 2-phosphate + H2O = glycerol + phosphate [RHEA:13105]
  1D-myo-inositol 2-phosphate + H2O = myo-inositol + phosphate [RHEA:44152]
  1D-myo-inositol 5-phosphate + H2O = myo-inositol + phosphate [RHEA:44156]
  1D-myo-inositol 6-phosphate + H2O = myo-inositol + phosphate [RHEA:44160]
  alpha-D-glucose 1-phosphate + H2O = D-glucose + phosphate [RHEA:19933]
  adenosine 2'-phosphate + H2O = adenosine + phosphate [RHEA:37343]

Pathway: myo-inositol biosynthesis (polyol metabolism) in Cercocebus atys.
